MapMan bin: Amino acid metabolism > biosynthesis > aspartate family > aspartate-derived amino acids > methionine > S-methylmethionine cycle
Species: Daucus carota
Database: MapMan bin assignment (PLAZA 5.0)
Identifier: 4.1.2.2.6.3
Parent bin: Amino acid metabolism > biosynthesis > aspartate family > aspartate-derived amino acids > methionine
Child terms with annotated genes: Amino acid metabolism > biosynthesis > aspartate family > aspartate-derived amino acids > methionine > S-methylmethionine cycle > homocysteine S-methyltransferase (3); Amino acid metabolism > biosynthesis > aspartate family > aspartate-derived amino acids > methionine > S-methylmethionine cycle > methionine S-methyltransferase (1)

Amino acid metabolism > biosynthesis > aspartate family > aspartate-derived amino acids > methionine > S-methylmethionine cycle > homocysteine S-methyltransferase (3):
- DCAR_002712
- DCAR_023660
- DCAR_030677

Amino acid metabolism > biosynthesis > aspartate family > aspartate-derived amino acids > methionine > S-methylmethionine cycle > methionine S-methyltransferase (1):
DCAR_001729
